Organism: Botryosphaeria dothidea. Proteins placed by automatic annotation (unreviewed entries).

Member: sulfate adenylyltransferase (EC 2.7.7.4); adenylyl-sulfate kinase (EC 2.7.1.25). Genes: MET3 (GTA08_BOTSDO02205, A0A8H4J1Z4)
  sulfate + ATP + H(+) = adenosine 5'-phosphosulfate + diphosphate [RHEA:18133]
  adenosine 5'-phosphosulfate + ATP = 3'-phosphoadenylyl sulfate + ADP + H(+) [RHEA:24152]

Pathway: sulfate assimilation (sulfur metabolism) in Botryosphaeria dothidea.
